Gut microbiome atlas model msp_1159: Propanoate metabolism
Organism: unclassified Collinsella (metagenomic species pangenome msp_1159)
6 reactions.
The model file names no subsystems; reactions are grouped by the subsystem or pathway that their identifiers have in BiGG, VMH, KEGG or MetaCyc, so a group may be only a fragment of its pathway.

reaction | equation | compartment | EC | gene rule | PMID
2-Hydroxybutyrate:NAD+ oxidoreductase | NADH + H+ + 2-Oxobutyrate -> NAD + 2-Hydroxybutyrate | cytosol | 1.1.1.27 | - | -
Propane-1,2-diol:NAD+ oxidoreductase | NADH + H+ + L-Lactaldehyde -> NAD + 1,2-Propanediol | cytosol | 1.1.1.77 | - | -
Acetyl-CoA:formate C-acetyltransferase | CoA + 2-Oxobutyrate -> Formate + Propionyl-CoA | cytosol | 2.3.1.54 | - | -
acetyl-CoA:phosphate acetyltransferase | Phosphate + H+ + Propionyl-CoA <-> CoA + Propionyl phosphate | cytosol | 2.3.1.8 | - | -
ATP:acetate phosphotransferase | ADP + Propionyl phosphate -> ATP + H+ + Propionate | cytosol | 2.7.2.1, 2.7.2.15 | - | -
Acetyl-CoA:propanoate CoA-transferase | Propionate + Lactoyl-CoA <-> Propionyl-CoA + L-Lactate | cytosol | 2.8.3.1 | - | -